Clusters of the STRING functional association network
Organism: Coniella lustricola

RNA polymerase II, core complex: A0A2T2ZRT6 (RNA polymerase); A0A2T3A1K2 (DNA-directed RNA polymerase subunit); A0A2T3A447 (DNA-directed RNA polymerase subunit beta); A0A2T3A561 (Uncharacterized protein); A0A2T3A9E6 (RNA polymerase N/8 kDa subunit); A0A2T3ABN1 (RNA polymerase II subunit 3); A0A2T3AC49 (DNA-directed RNA polymerase 13.3K chain); A0A2T3AER2 (RNA polymerase, subunit omega/K/RPB6); A0A2T3AIP1 (HRDC-like protein); A0A2T3AKP2 (DNA-directed RNA polymerases I, II, and III subunit RPABC3); A0A2T3AM88 (RNA polymerase Rpb7-like domain-containing protein)
Cdc73/Paf1 complex: A0A2T3A338 (RNA pol II accessory factor, Cdc73 family-domain-containing protein); A0A2T3AFG2 (RNA polymerase II-associated); A0A2T3AH90 (Plus3 domain-containing protein); A0A2T3AJ13 (Leo1-like protein-domain-containing protein); A0A2T3AN57 (Uncharacterized protein)
Mixed, incl. Triglyceride catabolic process, and STAS domain: A0A2T2ZTC2 (Uncharacterized protein); A0A2T2ZUM5 (FHA domain-containing protein); A0A2T2ZUV9 (Uncharacterized protein); A0A2T2ZVZ9 (Sulfate transporter 4.1); A0A2T2ZWW8 (Zn(2)-C6 fungal-type domain-containing protein); A0A2T2ZYP5 (Uncharacterized protein); A0A2T2ZZP8 (Ankyrin repeat protein); A0A2T2ZZU4 (Uncharacterized protein); A0A2T2ZZX2 (Uncharacterized protein); A0A2T3A1P6 (Family 28 glycoside hydrolase); A0A2T3A258 (Uncharacterized protein); A0A2T3A6R5 (Pectin lyase fold/virulence factor); A0A2T3A9Z4 (Uncharacterized protein); A0A2T3AA21 (Uncharacterized protein); A0A2T3ACL2 (Uncharacterized protein); A0A2T3AD12 (Uncharacterized protein); A0A2T3ADV1 (Glycoside hydrolase family 28 protein); A0A2T3AG53 (Uncharacterized protein); A0A2T3AGM5 (Uncharacterized protein); A0A2T3AI41 (Uncharacterized protein); A0A2T3AJL9 (HCO3 transporter family-domain-containing protein); A0A2T3ALZ8 (Clr5 domain-domain-containing protein); A0A2T3AMD0 (Cyclic nucleotide-binding domain-containing protein); A0A2T3AMU2 (Sulfate permease); A0A2T3ANS3 (Uncharacterized protein)
Mixed, incl. STAS domain, and Glycosyl hydrolases family 28: A0A2T2ZTC2 (Uncharacterized protein); A0A2T2ZUM5 (FHA domain-containing protein); A0A2T2ZVZ9 (Sulfate transporter 4.1); A0A2T2ZWW8 (Zn(2)-C6 fungal-type domain-containing protein); A0A2T2ZYP5 (Uncharacterized protein); A0A2T2ZZP8 (Ankyrin repeat protein); A0A2T2ZZU4 (Uncharacterized protein); A0A2T2ZZX2 (Uncharacterized protein); A0A2T3A6R5 (Pectin lyase fold/virulence factor); A0A2T3A9Z4 (Uncharacterized protein); A0A2T3AD12 (Uncharacterized protein); A0A2T3ADV1 (Glycoside hydrolase family 28 protein); A0A2T3AG53 (Uncharacterized protein); A0A2T3AGM5 (Uncharacterized protein); A0A2T3AJL9 (HCO3 transporter family-domain-containing protein); A0A2T3ALZ8 (Clr5 domain-domain-containing protein); A0A2T3AMD0 (Cyclic nucleotide-binding domain-containing protein); A0A2T3AMU2 (Sulfate permease); A0A2T3ANS3 (Uncharacterized protein)
Mixed, incl. STAS domain, and Glycosyl hydrolases family 28: A0A2T2ZTC2 (Uncharacterized protein); A0A2T2ZVZ9 (Sulfate transporter 4.1); A0A2T2ZWW8 (Zn(2)-C6 fungal-type domain-containing protein); A0A2T2ZYP5 (Uncharacterized protein); A0A2T2ZZX2 (Uncharacterized protein); A0A2T3A9Z4 (Uncharacterized protein); A0A2T3ADV1 (Glycoside hydrolase family 28 protein); A0A2T3AG53 (Uncharacterized protein); A0A2T3AJL9 (HCO3 transporter family-domain-containing protein); A0A2T3ALZ8 (Clr5 domain-domain-containing protein); A0A2T3AMD0 (Cyclic nucleotide-binding domain-containing protein); A0A2T3AMU2 (Sulfate permease)
RNA Polymerase II Promoter Escape, and Tyrosinase activity: A0A2T2ZTH7 (Tfiih complex helicase); A0A2T2ZTS5 (P-loop containing nucleoside triphosphate hydrolase protein); A0A2T2ZTU6 (Cyclin-like protein); A0A2T2ZWC4 (Transcription initiation factor TFIID subunit 10); A0A2T2ZWG1 (Uncharacterized protein); A0A2T2ZWR6 (RNA polymerase II transcription factor B subunit 2); A0A2T2ZXN0 (HTH TFE/IIEalpha-type domain-containing protein); A0A2T2ZXR0 (Kinase-like domain-containing protein); A0A2T2ZXR4 (DNA repair helicase rad15); A0A2T3A0J0 (Uncharacterized protein); A0A2T3A0M9 (Transcription initiation factor IIA subunit 2); A0A2T3A1C7 (Transcription initiation factor TFIID subunit A-domain-containing prot); A0A2T3A2F1 (Uncharacterized protein); A0A2T3A3Y7 (Helicase C-terminal domain-domain-containing protein); A0A2T3A544 (TFIIH p62 subunit domain-containing protein); A0A2T3A5E7 (General transcription and DNA repair factor IIH); A0A2T3A5H6 (Transcription initiation factor IID, 18kD subunit-domain-containing pr); A0A2T3A5V3 (DUF3591 domain-containing protein); A0A2T3A7R3 (Uncharacterized protein); A0A2T3A854 (TFIIH subunit Tfb4/p34); A0A2T3A8C2 (Acyltransferase 3); A0A2T3A8L7 (TAF domain-containing protein); A0A2T3A8P0 (HTAFII28-like protein conserved region-domain-containing protein); A0A2T3A9Q2 (TFIIH subunit TTDA/Tfb5); A0A2T3A9T4 (CDK-activating kinase assembly factor MAT1-domain-containing protein); A0A2T3AAS2 (Transcription initiation factor beta subunit); A0A2T3AAV0 (Bromodomain associated-domain-containing protein); A0A2T3AB49 (Acyl_transf_3 domain-containing protein); A0A2T3AD63 (Transcription initiation protein); A0A2T3AFJ4 (Transcription factor IIA, alpha/beta subunit); A0A2T3AIN1 (Bromodomain associated domain protein); A0A2T3AIN7 (TAFII55 protein conserved region-domain-containing protein); A0A2T3AK48 (DUF4211 domain-containing protein); A0A2T3ALB2 (TAF5-like protein); A0A2T3AMB0 (Transcription initiation factor IIE subunit beta); A0A2T3ANT3 (WD40-repeat-containing domain protein); A0A2T3ANW1 (Uncharacterized protein)
RNA Polymerase II Promoter Escape: A0A2T2ZTH7 (Tfiih complex helicase); A0A2T2ZTU6 (Cyclin-like protein); A0A2T2ZWC4 (Transcription initiation factor TFIID subunit 10); A0A2T2ZWG1 (Uncharacterized protein); A0A2T2ZWR6 (RNA polymerase II transcription factor B subunit 2); A0A2T2ZXN0 (HTH TFE/IIEalpha-type domain-containing protein); A0A2T2ZXR0 (Kinase-like domain-containing protein); A0A2T2ZXR4 (DNA repair helicase rad15); A0A2T3A0M9 (Transcription initiation factor IIA subunit 2); A0A2T3A1C7 (Transcription initiation factor TFIID subunit A-domain-containing prot); A0A2T3A3Y7 (Helicase C-terminal domain-domain-containing protein); A0A2T3A544 (TFIIH p62 subunit domain-containing protein); A0A2T3A5E7 (General transcription and DNA repair factor IIH); A0A2T3A5H6 (Transcription initiation factor IID, 18kD subunit-domain-containing pr); A0A2T3A5V3 (DUF3591 domain-containing protein); A0A2T3A854 (TFIIH subunit Tfb4/p34); A0A2T3A8C2 (Acyltransferase 3); A0A2T3A8L7 (TAF domain-containing protein); A0A2T3A8P0 (HTAFII28-like protein conserved region-domain-containing protein); A0A2T3A9Q2 (TFIIH subunit TTDA/Tfb5); A0A2T3A9T4 (CDK-activating kinase assembly factor MAT1-domain-containing protein); A0A2T3AAS2 (Transcription initiation factor beta subunit); A0A2T3AAV0 (Bromodomain associated-domain-containing protein); A0A2T3AB49 (Acyl_transf_3 domain-containing protein); A0A2T3AD63 (Transcription initiation protein); A0A2T3AFJ4 (Transcription factor IIA, alpha/beta subunit); A0A2T3AIN1 (Bromodomain associated domain protein); A0A2T3AIN7 (TAFII55 protein conserved region-domain-containing protein); A0A2T3AK48 (DUF4211 domain-containing protein); A0A2T3ALB2 (TAF5-like protein); A0A2T3AMB0 (Transcription initiation factor IIE subunit beta); A0A2T3ANW1 (Uncharacterized protein)
Transcription factor TFIIH holo complex, and Transcription factor TFIIA complex: A0A2T2ZTH7 (Tfiih complex helicase); A0A2T2ZTU6 (Cyclin-like protein); A0A2T2ZWR6 (RNA polymerase II transcription factor B subunit 2); A0A2T2ZXN0 (HTH TFE/IIEalpha-type domain-containing protein); A0A2T2ZXR0 (Kinase-like domain-containing protein); A0A2T2ZXR4 (DNA repair helicase rad15); A0A2T3A0M9 (Transcription initiation factor IIA subunit 2); A0A2T3A3Y7 (Helicase C-terminal domain-domain-containing protein); A0A2T3A544 (TFIIH p62 subunit domain-containing protein); A0A2T3A5E7 (General transcription and DNA repair factor IIH); A0A2T3A854 (TFIIH subunit Tfb4/p34); A0A2T3A9Q2 (TFIIH subunit TTDA/Tfb5); A0A2T3A9T4 (CDK-activating kinase assembly factor MAT1-domain-containing protein); A0A2T3AAS2 (Transcription initiation factor beta subunit); A0A2T3AD63 (Transcription initiation protein); A0A2T3AFJ4 (Transcription factor IIA, alpha/beta subunit); A0A2T3AMB0 (Transcription initiation factor IIE subunit beta); A0A2T3ANW1 (Uncharacterized protein)
Transcription factor TFIIH holo complex: A0A2T2ZTH7 (Tfiih complex helicase); A0A2T2ZTU6 (Cyclin-like protein); A0A2T2ZWR6 (RNA polymerase II transcription factor B subunit 2); A0A2T2ZXN0 (HTH TFE/IIEalpha-type domain-containing protein); A0A2T2ZXR0 (Kinase-like domain-containing protein); A0A2T2ZXR4 (DNA repair helicase rad15); A0A2T3A544 (TFIIH p62 subunit domain-containing protein); A0A2T3A5E7 (General transcription and DNA repair factor IIH); A0A2T3A854 (TFIIH subunit Tfb4/p34); A0A2T3A9Q2 (TFIIH subunit TTDA/Tfb5); A0A2T3A9T4 (CDK-activating kinase assembly factor MAT1-domain-containing protein); A0A2T3AMB0 (Transcription initiation factor IIE subunit beta)
Transcription factor TFIIH core complex: A0A2T2ZTH7 (Tfiih complex helicase); A0A2T2ZWR6 (RNA polymerase II transcription factor B subunit 2); A0A2T2ZXR4 (DNA repair helicase rad15); A0A2T3A544 (TFIIH p62 subunit domain-containing protein); A0A2T3A5E7 (General transcription and DNA repair factor IIH)
STAS domain, and Inorganic anion transmembrane transport: A0A2T2ZVZ9 (Sulfate transporter 4.1); A0A2T2ZZX2 (Uncharacterized protein); A0A2T3AJL9 (HCO3 transporter family-domain-containing protein); A0A2T3AMD0 (Cyclic nucleotide-binding domain-containing protein); A0A2T3AMU2 (Sulfate permease)
Transcription factor TFIIK complex, and Transcription factor TFIIE complex: A0A2T2ZTU6 (Cyclin-like protein); A0A2T2ZXN0 (HTH TFE/IIEalpha-type domain-containing protein); A0A2T2ZXR0 (Kinase-like domain-containing protein); A0A2T3A9T4 (CDK-activating kinase assembly factor MAT1-domain-containing protein); A0A2T3AMB0 (Transcription initiation factor IIE subunit beta)
Transcription factor TFIID complex: A0A2T2ZWC4 (Transcription initiation factor TFIID subunit 10); A0A2T2ZWG1 (Uncharacterized protein); A0A2T3A1C7 (Transcription initiation factor TFIID subunit A-domain-containing prot); A0A2T3A5H6 (Transcription initiation factor IID, 18kD subunit-domain-containing pr); A0A2T3A5V3 (DUF3591 domain-containing protein); A0A2T3A8L7 (TAF domain-containing protein); A0A2T3A8P0 (HTAFII28-like protein conserved region-domain-containing protein); A0A2T3AAV0 (Bromodomain associated-domain-containing protein); A0A2T3AB49 (Acyl_transf_3 domain-containing protein); A0A2T3AIN1 (Bromodomain associated domain protein); A0A2T3AIN7 (TAFII55 protein conserved region-domain-containing protein); A0A2T3AK48 (DUF4211 domain-containing protein); A0A2T3ALB2 (TAF5-like protein)
Transcription factor TFIID complex: A0A2T2ZWC4 (Transcription initiation factor TFIID subunit 10); A0A2T2ZWG1 (Uncharacterized protein); A0A2T3A1C7 (Transcription initiation factor TFIID subunit A-domain-containing prot); A0A2T3A5H6 (Transcription initiation factor IID, 18kD subunit-domain-containing pr); A0A2T3A5V3 (DUF3591 domain-containing protein); A0A2T3A8L7 (TAF domain-containing protein); A0A2T3AIN7 (TAFII55 protein conserved region-domain-containing protein)
cyclin/CDK positive transcription elongation factor complex: A0A2T3A1B9 (Cyclin-like protein); A0A2T3AFK7 (CTD kinase subunit gamma CTK3-domain-containing protein); A0A2T3AH16 (Cyclin-like protein); A0A2T3AL47 (Kinase-like domain-containing protein); A0A2T3ALJ9 (Kinase-like domain-containing protein)
7-methylguanosine mRNA capping, and Dual specificity phosphatase, catalytic domain: A0A2T2ZVW9 (CYTH-like domain-containing protein); A0A2T2ZZ25 (Dual specificity phosphatase catalytic domain-containing protein); A0A2T3A2N5 (Uncharacterized protein); A0A2T3AE46 (mRNA capping enzyme, catalytic domain-domain-containing protein); A0A2T3AM86 (mRNA cap guanine-N7 methyltransferase)
Mixed, incl. Elongin complex, and UspA: A0A2T2ZWH5 (Usp domain-containing protein); A0A2T2ZWP4 (Transcriptional activator of glycolytic enzymes-domain-containing prot); A0A2T3A010 (Clr5 domain-containing protein); A0A2T3A836 (BTB/POZ protein); A0A2T3A8X7 (GH131_N domain-containing protein); A0A2T3AD06 (Uncharacterized protein); A0A2T3AIS5 (Uncharacterized protein)
RNA Polymerase III Transcription Initiation From Type 1 Promoter, and RNA polymerase I complex: A0A2T2ZSQ0 (Uncharacterized protein); A0A2T2ZU56 (Maf1 regulator-domain-containing protein); A0A2T2ZXC4 (TATA-box-binding protein); A0A2T2ZXR5 (DNA-directed RNA polymerase subunit); A0A2T2ZZP5 (Uncharacterized protein); A0A2T3A1Y5 (Uncharacterized protein); A0A2T3A2K4 (Uncharacterized protein); A0A2T3A2S5 (DNA-directed RNA polymerase subunit); A0A2T3A4I6 (DNA-directed RNA polymerase); A0A2T3A4Q9 (Uncharacterized protein); A0A2T3A4V9 (Lactamase_B domain-containing protein); A0A2T3A578 (Uncharacterized protein); A0A2T3A6X5 (Fungal_trans domain-containing protein); A0A2T3A935 (RNA polymerase II); A0A2T3A936 (RNA polymerase III subunit C3); A0A2T3A976 (DNA-directed RNA polymerase subunit beta); A0A2T3AA45 (DNA-directed RNA polymerase subunit); A0A2T3AAP2 (RNA polymerase III subunit Rpc25-domain-containing protein); A0A2T3ABE2 (RNA polymerase I-specific transcription initiation factor RRN3); A0A2T3ACF1 (DNA-directed RNA polymerase I subunit RPA34.5-domain-containing protei); A0A2T3AEQ0 (Uncharacterized protein); A0A2T3AEY5 (Histidine phosphatase superfamily); A0A2T3AEZ5 (SANT domain-containing protein); A0A2T3AFR1 (DNA-directed RNA polymerase I and III 14 kDa polypeptide); A0A2T3AGJ8 (DNA-directed RNA polymerase III subunit RPC6); A0A2T3AH30 (DNA-directed RNA polymerase subunit beta); A0A2T3AJX0 (RNA polymerase III transcription factor IIIC subunit-domain-containing); A0A2T3AK35 (RNA polymerase I associated factor, A49-like protein); A0A2T3AKL2 (DNA-directed RNA polymerase subunit); A0A2T3AL97 (B-block_TFIIIC domain-containing protein); A0A2T3AN93 (Uncharacterized protein); A0A2T3ANE9 (Uncharacterized protein); A0A2T3ANH4 (DNA-directed RNA polymerase III subunit); A0A2T3ANT0 (Sin-like protein conserved region-domain-containing protein)
RNA Polymerase III Transcription Initiation From Type 1 Promoter, and RNA polymerase I complex: A0A2T2ZSQ0 (Uncharacterized protein); A0A2T2ZU56 (Maf1 regulator-domain-containing protein); A0A2T2ZXC4 (TATA-box-binding protein); A0A2T2ZXR5 (DNA-directed RNA polymerase subunit); A0A2T3A1Y5 (Uncharacterized protein); A0A2T3A2S5 (DNA-directed RNA polymerase subunit); A0A2T3A4I6 (DNA-directed RNA polymerase); A0A2T3A578 (Uncharacterized protein); A0A2T3A935 (RNA polymerase II); A0A2T3A936 (RNA polymerase III subunit C3); A0A2T3A976 (DNA-directed RNA polymerase subunit beta); A0A2T3AA45 (DNA-directed RNA polymerase subunit); A0A2T3AAP2 (RNA polymerase III subunit Rpc25-domain-containing protein); A0A2T3ABE2 (RNA polymerase I-specific transcription initiation factor RRN3); A0A2T3ACF1 (DNA-directed RNA polymerase I subunit RPA34.5-domain-containing protei); A0A2T3AEQ0 (Uncharacterized protein); A0A2T3AEY5 (Histidine phosphatase superfamily); A0A2T3AEZ5 (SANT domain-containing protein); A0A2T3AFR1 (DNA-directed RNA polymerase I and III 14 kDa polypeptide); A0A2T3AGJ8 (DNA-directed RNA polymerase III subunit RPC6); A0A2T3AH30 (DNA-directed RNA polymerase subunit beta); A0A2T3AJX0 (RNA polymerase III transcription factor IIIC subunit-domain-containing); A0A2T3AK35 (RNA polymerase I associated factor, A49-like protein); A0A2T3AKL2 (DNA-directed RNA polymerase subunit); A0A2T3AL97 (B-block_TFIIIC domain-containing protein); A0A2T3AN93 (Uncharacterized protein); A0A2T3ANE9 (Uncharacterized protein); A0A2T3ANH4 (DNA-directed RNA polymerase III subunit); A0A2T3ANT0 (Sin-like protein conserved region-domain-containing protein)
RNA Polymerase III Transcription Initiation From Type 1 Promoter, and RNA polymerase I complex: A0A2T2ZXC4 (TATA-box-binding protein); A0A2T2ZXR5 (DNA-directed RNA polymerase subunit); A0A2T3A1Y5 (Uncharacterized protein); A0A2T3A2S5 (DNA-directed RNA polymerase subunit); A0A2T3A4I6 (DNA-directed RNA polymerase); A0A2T3A578 (Uncharacterized protein); A0A2T3A935 (RNA polymerase II); A0A2T3A936 (RNA polymerase III subunit C3); A0A2T3A976 (DNA-directed RNA polymerase subunit beta); A0A2T3AA45 (DNA-directed RNA polymerase subunit); A0A2T3AAP2 (RNA polymerase III subunit Rpc25-domain-containing protein); A0A2T3ABE2 (RNA polymerase I-specific transcription initiation factor RRN3); A0A2T3ACF1 (DNA-directed RNA polymerase I subunit RPA34.5-domain-containing protei); A0A2T3AEZ5 (SANT domain-containing protein); A0A2T3AFR1 (DNA-directed RNA polymerase I and III 14 kDa polypeptide); A0A2T3AGJ8 (DNA-directed RNA polymerase III subunit RPC6); A0A2T3AH30 (DNA-directed RNA polymerase subunit beta); A0A2T3AK35 (RNA polymerase I associated factor, A49-like protein); A0A2T3AKL2 (DNA-directed RNA polymerase subunit); A0A2T3ANE9 (Uncharacterized protein); A0A2T3ANH4 (DNA-directed RNA polymerase III subunit); A0A2T3ANT0 (Sin-like protein conserved region-domain-containing protein)
RNA polymerase III complex: A0A2T3A2S5 (DNA-directed RNA polymerase subunit); A0A2T3A4I6 (DNA-directed RNA polymerase); A0A2T3A935 (RNA polymerase II); A0A2T3A936 (RNA polymerase III subunit C3); A0A2T3A976 (DNA-directed RNA polymerase subunit beta); A0A2T3AA45 (DNA-directed RNA polymerase subunit); A0A2T3AAP2 (RNA polymerase III subunit Rpc25-domain-containing protein); A0A2T3AGJ8 (DNA-directed RNA polymerase III subunit RPC6); A0A2T3ANH4 (DNA-directed RNA polymerase III subunit); A0A2T3ANT0 (Sin-like protein conserved region-domain-containing protein)
RNA polymerase III complex: A0A2T3A935 (RNA polymerase II); A0A2T3A936 (RNA polymerase III subunit C3); A0A2T3AAP2 (RNA polymerase III subunit Rpc25-domain-containing protein); A0A2T3AGJ8 (DNA-directed RNA polymerase III subunit RPC6); A0A2T3ANT0 (Sin-like protein conserved region-domain-containing protein)
RNA polymerase I complex: A0A2T2ZXR5 (DNA-directed RNA polymerase subunit); A0A2T3A1Y5 (Uncharacterized protein); A0A2T3AFR1 (DNA-directed RNA polymerase I and III 14 kDa polypeptide); A0A2T3AH30 (DNA-directed RNA polymerase subunit beta); A0A2T3AK35 (RNA polymerase I associated factor, A49-like protein); A0A2T3AKL2 (DNA-directed RNA polymerase subunit)
Transcription factor TFIIIC complex: A0A2T2ZSQ0 (Uncharacterized protein); A0A2T3AEY5 (Histidine phosphatase superfamily); A0A2T3AJX0 (RNA polymerase III transcription factor IIIC subunit-domain-containing); A0A2T3AL97 (B-block_TFIIIC domain-containing protein); A0A2T3AN93 (Uncharacterized protein)
Mixed, incl. Zinc finger C2H2 superfamily: A0A2T2ZV82 (Uncharacterized protein); A0A2T3A1E5 (Uncharacterized protein); A0A2T3A1Q7 (Uncharacterized protein); A0A2T3AES1 (Uncharacterized protein); A0A2T3AHW0 (C2H2-type domain-containing protein)
Mixed, incl. Transport of organic anions, and Lipid droplet: A0A2T2ZT82 (TFIIIC_sub6 domain-containing protein); A0A2T2ZUV2 (Uncharacterized protein); A0A2T2ZWM1 (Uncharacterized protein); A0A2T3A2L4 (Zn(2)-C6 fungal-type domain-containing protein); A0A2T3A746 (Uncharacterized protein)
Mixed, incl. Protein kinase CK2 complex, and Lysine-acetylated histone binding: A0A2T2ZUA3 (Uncharacterized protein); A0A2T2ZW42 (Casein kinase II subunit beta); A0A2T2ZXW0 (Casein kinase II subunit beta); A0A2T2ZYU6 (Casein kinase II, alpha chain); A0A2T3A0Z9 (F-box protein); A0A2T3A3K9 (HCNGP-like protein-domain-containing protein); A0A2T3AIX0 (P-loop containing nucleoside triphosphate hydrolase protein); A0A2T3AKI8 (Uncharacterized protein); A0A2T3AKW1 (Cyclin-like protein); A0A2T3AM81 (Casein kinase II subunit beta); A0A2T3AMW1 (Cmgc/cdk/pitslre protein kinase)
Protein kinase CK2 complex: A0A2T2ZW42 (Casein kinase II subunit beta); A0A2T2ZXW0 (Casein kinase II subunit beta); A0A2T2ZYU6 (Casein kinase II, alpha chain); A0A2T3AIX0 (P-loop containing nucleoside triphosphate hydrolase protein); A0A2T3AM81 (Casein kinase II subunit beta)
Mixed, incl. ATPase complex, and Calcium:sodium antiporter activity: A0A2T2ZS34 (SWIB/MDM2 domain protein); A0A2T2ZS53 (Uncharacterized protein); A0A2T2ZSD0 (Uncharacterized protein); A0A2T2ZTU9 (Glycoside hydrolase superfamily); A0A2T2ZV70 (Extracellular protein); A0A2T2ZVU7 (SWI/SNF complex-like protein); A0A2T2ZWZ9 (Uncharacterized protein); A0A2T2ZX79 (Uncharacterized protein); A0A2T2ZX82 (Uncharacterized protein); A0A2T2ZXW3 (Membrane-associating domain-domain-containing protein); A0A2T3A2Z5 (ARID domain-containing protein); A0A2T3A323 (Uncharacterized protein); A0A2T3A3L6 (Chromatin remodelling complex Rsc7/Swp82 subunit-domain-containing pro); A0A2T3A4P4 (Bromodomain-containing protein); A0A2T3A4P8 (Uncharacterized protein); A0A2T3A594 (Uncharacterized protein); A0A2T3A5D3 (Uncharacterized protein); A0A2T3A7P1 (Bromodomain-containing protein); A0A2T3A7P5 (Uncharacterized protein); A0A2T3A824 (Uncharacterized protein); A0A2T3A9W5 (MARVEL domain-containing protein); A0A2T3AC15 (SH3 domain signaling protein); A0A2T3AC80 (Uncharacterized protein); A0A2T3AD51 (Uncharacterized protein); A0A2T3AD75 (Chromatin remodelling complex Rsc7/Swp82 subunit-domain-containing pro); A0A2T3AE10 (SWIB domain-containing protein); A0A2T3AE28 (Uncharacterized protein); A0A2T3AF14 (Protein trafficking Pga2); A0A2T3AFD1 (Uncharacterized protein); A0A2T3AG87 (Membrane-associating domain-domain-containing protein); A0A2T3AGC0 (Uncharacterized protein); A0A2T3AGI1 (Uncharacterized protein); A0A2T3AI52 (Uncharacterized protein); A0A2T3AJX7 (Uncharacterized protein); A0A2T3AK57 (SNF2 family N-terminal domain-domain-containing protein); A0A2T3AKY3 (Zn(2)-C6 fungal-type domain-containing protein); A0A2T3ALU6 (Uncharacterized protein); A0A2T3AMK4 (Uncharacterized protein)
Mixed, incl. ATPase complex, and Membrane-associating domain: A0A2T2ZS34 (SWIB/MDM2 domain protein); A0A2T2ZS53 (Uncharacterized protein); A0A2T2ZSD0 (Uncharacterized protein); A0A2T2ZTU9 (Glycoside hydrolase superfamily); A0A2T2ZV70 (Extracellular protein); A0A2T2ZVU7 (SWI/SNF complex-like protein); A0A2T2ZWZ9 (Uncharacterized protein); A0A2T2ZX79 (Uncharacterized protein); A0A2T2ZX82 (Uncharacterized protein); A0A2T2ZXW3 (Membrane-associating domain-domain-containing protein); A0A2T3A2Z5 (ARID domain-containing protein); A0A2T3A323 (Uncharacterized protein); A0A2T3A3L6 (Chromatin remodelling complex Rsc7/Swp82 subunit-domain-containing pro); A0A2T3A4P4 (Bromodomain-containing protein); A0A2T3A7P1 (Bromodomain-containing protein); A0A2T3A7P5 (Uncharacterized protein); A0A2T3A9W5 (MARVEL domain-containing protein); A0A2T3AC15 (SH3 domain signaling protein); A0A2T3AC80 (Uncharacterized protein); A0A2T3AD51 (Uncharacterized protein); A0A2T3AD75 (Chromatin remodelling complex Rsc7/Swp82 subunit-domain-containing pro); A0A2T3AE10 (SWIB domain-containing protein); A0A2T3AE28 (Uncharacterized protein); A0A2T3AF14 (Protein trafficking Pga2); A0A2T3AFD1 (Uncharacterized protein); A0A2T3AG87 (Membrane-associating domain-domain-containing protein); A0A2T3AGC0 (Uncharacterized protein); A0A2T3AGI1 (Uncharacterized protein); A0A2T3AK57 (SNF2 family N-terminal domain-domain-containing protein); A0A2T3AKY3 (Zn(2)-C6 fungal-type domain-containing protein); A0A2T3ALU6 (Uncharacterized protein); A0A2T3AMK4 (Uncharacterized protein)
ATPase complex, and Membrane-associating domain: A0A2T2ZS34 (SWIB/MDM2 domain protein); A0A2T2ZSD0 (Uncharacterized protein); A0A2T2ZTU9 (Glycoside hydrolase superfamily); A0A2T2ZV70 (Extracellular protein); A0A2T2ZVU7 (SWI/SNF complex-like protein); A0A2T2ZWZ9 (Uncharacterized protein); A0A2T2ZX79 (Uncharacterized protein); A0A2T2ZXW3 (Membrane-associating domain-domain-containing protein); A0A2T3A2Z5 (ARID domain-containing protein); A0A2T3A323 (Uncharacterized protein); A0A2T3A3L6 (Chromatin remodelling complex Rsc7/Swp82 subunit-domain-containing pro); A0A2T3A4P4 (Bromodomain-containing protein); A0A2T3A7P1 (Bromodomain-containing protein); A0A2T3A7P5 (Uncharacterized protein); A0A2T3A9W5 (MARVEL domain-containing protein); A0A2T3AD75 (Chromatin remodelling complex Rsc7/Swp82 subunit-domain-containing pro); A0A2T3AE10 (SWIB domain-containing protein); A0A2T3AE28 (Uncharacterized protein); A0A2T3AF14 (Protein trafficking Pga2); A0A2T3AFD1 (Uncharacterized protein); A0A2T3AGC0 (Uncharacterized protein); A0A2T3AGI1 (Uncharacterized protein); A0A2T3AK57 (SNF2 family N-terminal domain-domain-containing protein); A0A2T3AKY3 (Zn(2)-C6 fungal-type domain-containing protein); A0A2T3ALU6 (Uncharacterized protein); A0A2T3AMK4 (Uncharacterized protein)
